MapMan bin: Chromatin organisation > post-translational histone modification > histone arginine methylation > TDRD3-TOP3B methyl-arginine reader complex > topoisomerase component TOP3b
Species: Zostera marina
Database: MapMan bin assignment (PLAZA 5.0)
Identifier: 12.3.4.3.2
Parent bin: Chromatin organisation > post-translational histone modification > histone arginine methylation > TDRD3-TOP3B methyl-arginine reader complex

Genes assigned to this bin (1):
- Zosma04g02600
